Organism: Roseococcus suduntuyensis. Proteins placed by automatic annotation (unreviewed entries).

Sub-pathway: pyridoxine 5'-phosphate from D-erythrose 4-phosphate
Step 4 of 5: 4-hydroxythreonine-4-phosphate dehydrogenase (EC 1.1.1.262). Genes: pdxA (GGQ83_002867, A0A840AH52)
  4-(phosphooxy)-L-threonine + NAD(+) = 3-amino-2-oxopropyl phosphate + CO2 + NADH [RHEA:32275]
Step 5 of 5: pyridoxine 5'-phosphate synthase (EC 2.6.99.2). Genes: pdxJ (GGQ83_002866, A0A840AGX0)
  3-amino-2-oxopropyl phosphate + 1-deoxy-D-xylulose 5-phosphate = pyridoxine 5'-phosphate + phosphate + 2 H2O + H(+) [RHEA:15265]

Pathway: pyridoxine 5'-phosphate biosynthesis (cofactor biosynthesis) in Roseococcus suduntuyensis.
